(R)-mevalonate degradation in Achromobacter animicus

Class: Metabolic intermediate metabolism. Proteins placed by automatic annotation (unreviewed entries).

Sub-pathway: (S)-3-hydroxy-3-methylglutaryl-CoA from (R)-mevalonate
Step 1 of 1: hydroxymethylglutaryl-CoA reductase (EC 1.1.1.88). Genes: mvaA (LMG26690_00183, A0A6S7A3T1)
  (R)-mevalonate + 2 NAD(+) + CoA = (3S)-3-hydroxy-3-methylglutaryl-CoA + 2 NADH + 2 H(+) [RHEA:14833]
